Organism: Mus musculus (translated from human by orthology)
Evidence: text mining, prediction, high-throughput screens or automatic expansion of pathway diagrams; not curated as such by hand

Text-mined or predicted regulation:
1. Ar (Androgen receptor) regulates transcription of [this gene product] [HTRIdb, ReMap, DoRothEA confidence D; PMID 20610535]
2. Transcription factors without a cited paper, each regulates transcription of [this gene product]: Batf, Cdx2, Cebpb, Cebpg, Creb1, Crem, Foxm1, Foxp1, Gata1, Hhex, Hmbox1, Hoxb13, Ikzf1, Irf2, Junb, Jund, Klf1, Lyl1, Maf, Meis2, Ncoa3, Nfe2, Nfe2l2, Nfkb2, Nr4a1, Nr5a2, Otx2, Rela, Runx1, Runx3, Rxra, Smad1, Sox6, Spib, Stat5a, Tcf12, Tcf7, Terf2, Zfp217, Znf143 [ReMap, DoRothEA confidence D]; Cebpa, Foxa1, Gata2, Gata3, Spi1, Stat1 [PAZAR, ReMap, DoRothEA confidence B]; Ctcf, E2f1, Esr1, Hnf4a, Prdm14, Sox2, Tal1, Tfap2c [PAZAR, DoRothEA confidence D]; E2f4 [JASPAR, PAZAR, DoRothEA confidence C]; Irf4 [HOCOMOCO, ReMap, DoRothEA confidence C]; Mef2a, Mef2c, Nfic, Stat5b [ARACNe-GTEx, ReMap, DoRothEA confidence C]; Mitf [ARACNe-GTEx, PAZAR, DoRothEA confidence D]

Target: Niban1
Identifier: Q3UW53
Protein name: Protein Niban 1